Phytohormone action > signalling peptides > NCRP (non-cysteine-rich-peptide) category > CLE-peptide activity > CLE-precursor polypeptide
Solanum lycopersicum, MapMan bin assignment (MapMan store resource 539)

Identifier: 11.10.1.10.1
Parent bin: Phytohormone action > signalling peptides > NCRP (non-cysteine-rich-peptide) category > CLE-peptide activity

Genes assigned to this bin (11):
- CLV3 (protein CLAVATA 3-like)
- Solyc01g011105
- Solyc01g014100
- Solyc01g098890
- Solyc02g067550
- Solyc02g087470
- Solyc03g025960
- Solyc05g006610
- Solyc05g009915
- Solyc07g053370
- Solyc07g062670
